A KEGG organism pathway
Organism: Fusarium oxysporum (Eukaryotes > Fungi > Ascomycetes > Sordariomycetes)
Projected from a reference pathway through KEGG orthologs, so not all of it need apply to this organism.

Genes:
* FOXG_00795: hsp70-like protein [K03283]
* FOXG_00893: heat shock protein SSB1 [K03283]
* FOXG_00848: peptidyl-prolyl cis-trans isomerase H [K09567; EC 5.2.1.8]
* FOXG_10343: pre-mRNA-processing factor 19 [K10599; EC 2.3.2.27]
* FOXG_02231: U1 small nuclear ribonucleoprotein 70kDa [K11093]
* FOXG_01789: small nuclear ribonucleoprotein Sm D2 [K11096]
* FOXG_08028: hypothetical protein [K11984]
* FOXG_06390: hypothetical protein [K12623]
* FOXG_18225: hypothetical protein [K12624]
* FOXG_00586: serine/threonine-protein kinase PRP4 [K12662]
* FOXG_03034: peptidyl-prolyl cis-trans isomerase-like 1 [K12733; EC 5.2.1.8]
* FOXG_00368: pre-mRNA-processing ATP-dependent RNA helicase PRP5 [K12811; EC 5.6.2.7]
* FOXG_03138: ATP-dependent RNA helicase SUB2 [K12812; EC 5.6.2.7]
* FOXG_05009: adenosinetriphosphatase [K12813; EC 5.6.2.6]
* FOXG_00605: adenosinetriphosphatase [K12815; EC 5.6.2.6]
* FOXG_11316: hypothetical protein [K12816]
* FOXG_09175: adenosinetriphosphatase [K12818; EC 5.6.2.6]
* FOXG_03592: hypothetical protein [K12820; EC 5.6.2.6]
* FOXG_12684: pre-mRNA-splicing factor ATP-dependent RNA helicase prp43 [K12820; EC 5.6.2.6]
* FOXG_11505: ATP-dependent RNA helicase DBP2 [K12823; EC 5.6.2.7]
* FOXG_01757: hypothetical protein [K12828]
* FOXG_02171: pre-mRNA-splicing factor RSE1 [K12830]
* FOXG_00086: hypothetical protein [K12844]
* FOXG_05353: ribonucleoprotein-associated protein [K12845]
* FOXG_07966: hypothetical protein [K12846]
* FOXG_00178: hypothetical protein [K12854; EC 5.6.2.6]
* FOXG_10564: pre-mRNA-splicing factor spp42 [K12856]
* FOXG_01976: pre-mRNA-splicing ATP-dependent RNA helicase PRP28 [K12858; EC 5.6.2.7]
* FOXG_08250: pre-mRNA-splicing factor cef-1 [K12860]
* FOXG_05518: hypothetical protein [K12861]
* FOXG_00047: pre-mRNA-splicing factor prp46 [K12862]
* FOXG_10641: hypothetical protein [K12864]
* FOXG_00085: pre-mRNA-splicing factor clf-1 [K12869]
* FOXG_01885: hypothetical protein [K12873]
* FOXG_10260: protein mago nashi like 2 [K12877]
* FOXG_09474: hypothetical protein [K12878]
* FOXG_09226: hypothetical protein [K12879]
* FOXG_01972: hypothetical protein [K12881]
* FOXG_20775: hypothetical protein [K12881]
* FOXG_07544: ATP-dependent RNA helicase FAL1 [K13025; EC 5.6.2.7]
* FOXG_00326: hypothetical protein [K13174]

Name of this pathway: Spliceosome - Fusarium oxysporum
KEGG pathway fox03040
Class: Genetic Information Processing > Transcription
